Fatty Acid Degradation in Acinetobacter gerneri DSM 14967 CIP 107464
Subsystem of EMBL GEMs Acinetobacter gerneri DSM 14967 CIP 107464, a genome-scale metabolic model of Acinetobacter gerneri DSM 14967 CIP 107464. It holds 3 reactions and 7 genes.
The model file names no subsystems; reactions are grouped by the subsystem or pathway that their identifiers have in BiGG, VMH, KEGG or MetaCyc, so a group may be only a fragment of its pathway.

1. Acyl-CoA dehydrogenase (butanoyl-CoA), EC 1.3.99.2
   Crotonoyl-CoA + H+ + NADH => Butanoyl-CoA + NAD+  (cytosol)
   Genes: F960_RS12355 [WP_004865611_1] or F960_RS18150 [WP_004869484_1] or F960_RS18520 [WP_004869688_1]

2. Acyl-CoA dehydrogenase (hexanoyl-CoA), EC 1.3.1.44
   H+ + Trans-Hex-2-enoyl-CoA + NADH => Hexanoyl-CoA (n-C6:0CoA) + NAD+  (cytosol)
   Genes: F960_RS10475 [WP_004863778_1] or F960_RS12355 [WP_004865611_1] or F960_RS18150 [WP_004869484_1] or F960_RS18520 [WP_004869688_1]

3. Fatty acid  CoA ligase  tetradecanoate
   ATP + CoA + Tetradecanoate (n-C14:0) => AMP + Diphosphate + Tetradecanoyl-CoA (n-C14:0CoA)  (cytosol)
   Genes: F960_RS09040 [WP_004862995_1] or F960_RS11980 [WP_004865481_1] or WP_004865828.1